# RNA processing > RNA modification > tRNA maturation > tRNA methylation > tRNA uridine-methyltransferase (TRM2)

Organism: Beta vulgaris subsp. vulgaris
Source: MapMan bin assignment (MapMan store resource 534)

Genes assigned to this bin (2):
- bv9_211700_tfag
- bv9_208060_feno

Identifier: 16.2.4.12.7
Parent bin: RNA processing > RNA modification > tRNA maturation > tRNA methylation
